Organism: Egicoccus halophilus. Proteins placed by automatic annotation (unreviewed entries).

Sub-pathway: L-serine from 3-phospho-D-glycerate
Step 1 of 3: phosphoglycerate dehydrogenase (EC 1.1.1.95); 2-oxoglutarate reductase (EC 1.1.1.399). Genes: GCM10011354_18130 (A0A8J3ADQ2)
  (2R)-3-phosphoglycerate + NAD(+) = 3-phosphooxypyruvate + NADH + H(+) [RHEA:12641]
  (R)-2-hydroxyglutarate + NAD(+) = 2-oxoglutarate + NADH + H(+) [RHEA:49612]
Step 2 of 3: phosphoserine transaminase (EC 2.6.1.52). Genes: serC (GCM10011354_10750, A0A8J3A6R2)
  O-phospho-L-serine + 2-oxoglutarate = 3-phosphooxypyruvate + L-glutamate [RHEA:14329]
  4-(phosphooxy)-L-threonine + 2-oxoglutarate = (R)-3-hydroxy-2-oxo-4-phosphooxybutanoate + L-glutamate [RHEA:16573]
Step 3 of 3: phosphoserine phosphatase (EC 3.1.3.3). Genes: GCM10011354_18930 (A0A8J3ETV9)
  O-phospho-D-serine + H2O = D-serine + phosphate [RHEA:24873]
  O-phospho-L-serine + H2O = L-serine + phosphate [RHEA:21208]

Pathway: L-serine biosynthesis (amino-acid biosynthesis) in Egicoccus halophilus.
